Pathway: Various types of N-glycan biosynthesis - Anopheles stephensi (Asian malaria mosquito)
KEGG pathway aste00513
Organism: Anopheles stephensi (Asian malaria mosquito) (Eukaryotes > Animals > Insects > Diptera)
The steps and any description are KEGG's general ones. This genome's genes are matched to them by orthology.
Class: Metabolism > Glycan biosynthesis and metabolism

[Reactions]
- (Glc)3 (GlcNAc)2 (Man)9 (PP-Dol)1 + Protein asparagine => Dolichyl diphosphate + (Glc)3 (GlcNAc)2 (Man)9 (Asn)1. Protein asparagine + G00008 <=> Dolichyl diphosphate + G00009 (R05976, EC 2.4.99.18). Catalysed by dolichyl-diphosphooligosaccharide---protein glycosyltransferase subunit 4: 118513175; dolichyl-diphosphooligosaccharide---protein glycosyltransferase: Stt3A (118506073), Stt3B (118506898); dolichyl-diphosphooligosaccharide---protein glycosyltransferase subunit 1 (ribophorin I): 118511101; dolichyl-diphosphooligosaccharide---protein glycosyltransferase subunit 2 (ribophorin II): OstDelta (118508862); dolichyl-diphosphooligosaccharide---protein glycosyltransferase subunit DAD1/OST2: Dad1 (118511238); dolichyl-diphosphooligosaccharide---protein glycosyltransferase subunit DDOST/WBP1: 118509548, 118516420; dolichyl-diphosphooligosaccharide---protein glycosyltransferase subunit MAGT1/TUSC3: Ostgamma (118510084); oligosaccharyltransferase complex subunit OSTC: 118514303; transmembrane protein 258: kud (118513109); dolichyl-diphosphooligosaccharide--protein glycosyltransferase subunit KCP2: 118508533.
- (GlcNAc)2 (Man)9 (Asn)1 => (GlcNAc)2 (Man)8 (Asn)1. H2O + G00011 <=> D-Mannose + G10694 (R06722, EC 3.2.1.209). Catalysed by endoplasmic reticulum Man9GlcNAc2 1,2-alpha-mannosidase: alpha-Man-Ib (118502543).
- (GlcNAc)2 (Man)8 (Asn)1 => (GlcNAc)2 (Man)5 (Asn)1. G10694 + 3 H2O <=> G00012 + 3 D-Mannose (R12479, EC 3.2.1.113). Catalysed by mannosyl-oligosaccharide alpha-1,2-mannosidase: alpha-Man-Ia (118516626).
- (GlcNAc)2 (Man)5 (Asn)1 => (GlcNAc)3 (Man)5 (Asn)1. UDP-N-acetyl-D-glucosamine + G00012 <=> UDP + G00013 (R05983, EC 2.4.1.101). Catalysed by alpha-1,3-mannosyl-glycoprotein beta-1,2-N-acetylglucosaminyltransferase: 118509387, 118517333.
- (GlcNAc)3 (Man)5 (Asn)1 => (GlcNAc)3 (Man)3 (Asn)1. G00013 + 2 H2O <=> G00014 + 2 alpha-D-Mannose (R05984, EC 3.2.1.114). Catalysed by alpha-mannosidase II: alpha-Man-IIa (118503462).
- (GlcNAc)3 (Man)3 (Asn)1 => (GlcNAc)4 (Man)3 (Asn)1. UDP-N-acetyl-D-glucosamine + G00014 <=> UDP + G00015 (R05985, EC 2.4.1.143). Catalysed by alpha-1,6-mannosyl-glycoprotein beta-1,2-N-acetylglucosaminyltransferase: Mgat2 (118517621).
- (GlcNAc)4 (Man)3 (Asn)1 => Core fucose. GDP-L-fucose + G00015 <=> GDP + Core fucose (R05988, EC 2.4.1.68). Catalysed by glycoprotein 6-alpha-L-fucosyltransferase: FucT6 (118506626).
- (GlcNAc)4 (Man)3 (Xyl)1 (Asn)1 => (GlcNAc)4 (LFuc)1 (Man)3 (Xyl)1 (Asn)1. GDP-L-fucose + G00179 <=> GDP + G13056 (R09318, EC 2.4.1.214). Catalysed by glycoprotein 3-alpha-L-fucosyltransferase: FucTA (118505739).
- (GlcNAc)3 (Man)3 (Asn)1 => (GlcNAc)3 (LFuc)1 (Man)3 (Asn)1. GDP-L-fucose + G00014 <=> GDP + G10770 (R09319, EC 2.4.1.68). Catalysed by glycoprotein 6-alpha-L-fucosyltransferase: FucT6.
- (Gal)1 (GlcNAc)3 (LFuc)1 (Man)3 (Asn)1 => (Gal)1 (GlcNAc)2 (LFuc)1 (Man)3 (Asn)1. G13057 + H2O <=> N-Acetyl-D-glucosamine + G13058 (R09323, EC 3.2.1.52). Catalysed by hexosaminidase: 118508354.
- (Gal)1 (GlcNAc)2 (LFuc)1 (Man)3 (Asn)1 => (Gal)1 (GlcNAc)2 (LFuc)2 (Man)3 (Asn)1. GDP-L-fucose + G13058 <=> GDP + G13059 (R09324, EC 2.4.1.-). Catalysed by alpha-1,3-fucosyltransferase: 118517404.
- (GlcNAc)3 (LFuc)1 (Man)3 (Asn)1 => (GlcNAc)3 (LFuc)2 (Man)3. GDP-L-fucose + G10770 <=> GDP + G05477 (R11318, EC 2.4.1.214). Catalysed by glycoprotein 3-alpha-L-fucosyltransferase: FucTA.
- (GlcNAc)3 (LFuc)2 (Man)3 => (GlcNAc)2 (LFuc)2 (Man)3 (Asn)1. G05477 + H2O <=> G10920 + N-Acetyl-D-glucosamine (R11317, EC 3.2.1.52). Catalysed by beta-hexosaminidase Fdl: 118511426.
- UDP-N-acetyl-D-glucosamine + N-Acetyl-D-glucosaminyldiphosphodolichol <=> UDP + N,N'-Chitobiosyldiphosphodolichol (R05970, EC 2.4.1.141). Catalysed by beta-1,4-N-acetylglucosaminyltransferase: Alg13 (118507846); beta-1,4-N-acetylglucosaminyltransferase: Alg14 (118508587).
- GDP-D-mannose + N,N'-Chitobiosyldiphosphodolichol <=> GDP + G00003 (R05972, EC 2.4.1.142). Catalysed by beta-1,4-mannosyltransferase: Alg1 (118503616).
- GDP-D-mannose + G00003 <=> GDP + G00004 (R05973, EC 2.4.1.132). Catalysed by alpha-1,3/alpha-1,6-mannosyltransferase: Alg2 (118508435).
- UDP-N-acetyl-D-glucosamine + G00015 <=> UDP + G00020 (R05987, EC 2.4.1.145). Catalysed by alpha-1,3-mannosylglycoprotein beta-1,4-N-acetylglucosaminyltransferase A/B: Mgat4a (118509678).
- G00005 + GDP-D-mannose <=> G10526 + GDP (R06127, EC 2.4.1.131). Catalysed by alpha-1,2-mannosyltransferase: Alg11 (118504190).
- G10526 + GDP-D-mannose <=> G00006 + GDP (R06128, EC 2.4.1.131). Catalysed by alpha-1,2-mannosyltransferase: Alg11.
- GDP-D-mannose + G00004 <=> GDP + G00005 (R06238, EC 2.4.1.257). Catalysed by alpha-1,3/alpha-1,6-mannosyltransferase: Alg2.
- Dolichyl phosphate D-mannose + G00006 <=> Dolichyl phosphate + G10595 (R06258, EC 2.4.1.258). Catalysed by alpha-1,3-mannosyltransferase: Alg3 (118510275).
- Dolichyl phosphate D-mannose + G10596 <=> Dolichyl phosphate + G10597 (R06260, EC 2.4.1.260). Catalysed by alpha-1,6-mannosyltransferase: Alg12 (118505208).
- Dolichyl phosphate D-mannose + G10597 <=> Dolichyl phosphate + G00007 (R06261, EC 2.4.1.261). Catalysed by alpha-1,2-mannosyltransferase: Alg9 (118507438).

[Interactions and regulation (reference wiring, genes placed by orthology)]
- alpha-Man-Ib is linked to alpha-Man-Ia (relation type not given).
- alpha-Man-Ia is linked to 118509387 [MGAT1]/118517333 [MGAT1] (relation type not given).
- 118509387 [MGAT1]/118517333 [MGAT1] is linked to alpha-Man-IIa (relation type not given).
- alpha-Man-IIa is linked to Mgat2 (relation type not given).
- FucTA is linked to Hexo2/Hexo1/118511206 [HEXA_B] (relation type not given).

[Other genes on the map]
- Hexo2 (118507734): chitooligosaccharidolytic beta-N-acetylglucosaminidase [K12373; EC 3.2.1.52]
- Hexo1 (118509410): chitooligosaccharidolytic beta-N-acetylglucosaminidase isoform X1 [K12373; EC 3.2.1.52]
- 118511206: beta-hexosaminidase subunit beta-like [K12373; EC 3.2.1.52]

[Modules complete in this genome]
- N-glycosylation by oligosaccharyltransferase (M00072)
